Polypeptide chain elongation in Oceanobacillus limi

Class: Protein biosynthesis. Proteins placed by automatic annotation (unreviewed entries).

Other members. Genes: efp (SAMN05216389_102367, A0A1H9ZMQ8)
